# Multi-process regulation > calcium-dependent signalling > CBL-CIPK calcium sensor and kinase complex > calcium sensor (CBL)

Organism: Chenopodium quinoa
Source: MapMan bin assignment (MapMan store resource 546)

Genes assigned to this bin (17):
- aur62009157-ra
- aur62006092-ra
- aur62042203-ra
- aur62019855-ra
- aur62007176-ra
- aur62023458-ra
- aur62022068-ra
- aur62004495-ra
- aur62018829-ra
- aur62010856-ra
- aur62036054-ra
- aur62010857-ra
- aur62035680-ra
- aur62037340-ra
- aur62017129-ra
- aur62019400-ra
- aur62019854-ra

Identifier: 27.8.6.1
Parent bin: Multi-process regulation > calcium-dependent signalling > CBL-CIPK calcium sensor and kinase complex
